A KEGG organism pathway
Organism: Rickettsia oklahomensis (Prokaryotes > Bacteria > Alphaproteobacteria > Rickettsia)
The steps and any description are KEGG's general ones. This genome's genes are matched to them by orthology.
Only part of this genome's gene assignments is listed here.

Reactions
* Isopentenyl diphosphate <=> Dimethylallyl diphosphate (R01123, EC 5.3.3.2). Catalysed by isopentenyl-diphosphate Delta-isomerase: fni (AAGW17_04715).
* trans,trans-Farnesyl diphosphate => di-trans,poly-cis-Undecaprenyl diphosphate. trans,trans-Farnesyl diphosphate + 8 Isopentenyl diphosphate <=> di-trans,poly-cis-Undecaprenyl diphosphate + 8 Diphosphate (R06447, EC 2.5.1.31). Catalysed by undecaprenyl diphosphate synthase: uppS (AAGW17_03905).

The pathway described above: Terpenoid backbone biosynthesis - Rickettsia oklahomensis
KEGG pathway rof00900
Class: Metabolism > Metabolism of terpenoids and polyketides
